Organism: Magnolia biondii
Source: MapMan bin assignment (PLAZA 5.0)

Genes assigned to this bin (2):
- MBI08_g09139_MAGBIO
- MBI11_g22741_MAGBIO

MapMan bin: Protein modification > phosphorylation > CMGC protein kinase superfamily > CDK protein kinase families > protein kinase (CDKG)
Identifier: 18.4.3.1.7
Parent bin: Protein modification > phosphorylation > CMGC protein kinase superfamily > CDK protein kinase families
